Organism: Daucus carota
Source: MapMan bin assignment (PLAZA 5.0)

Genes assigned to this bin (2):
- DCAR_027849
- DCAR_016081

MapMan bin: Nucleotide metabolism > purines > ribonucleotide (RN) anabolism > glycinamide RN transformylase
Identifier: 6.1.1.3
Parent bin: Nucleotide metabolism > purines > ribonucleotide (RN) anabolism
